# Two-component system - Priestia sp. MF3
KEGG pathway prie02020
Organism: Priestia sp. MF3 (Prokaryotes > Bacteria > Bacilli > Priestia)
Projected from a reference pathway through KEGG orthologs, so not all of it need apply to this organism.
Only part of this genome's gene assignments is listed here.
Class: Environmental Information Processing > Signal transduction

Two-component signal transduction systems enable bacteria to sense, respond, and adapt to changes in their environment or in their intracellular state. Each two-component system consists of a sensor protein-histidine kinase (HK) and a response regulator (RR). In the prototypical two-component pathway, the sensor HK phosphorylates its own conserved His residue in response to a signal(s) in the environment. Subsequently, the phosphoryl group of HK is transferred onto a specific Asp residue on the RR. The activated RR can then effect changes in cellular physiology, often by regulating gene expression. Two-component pathways thus often enable cells to sense and respond to stimuli by inducing changes in transcription.

[Interactions and regulation (reference wiring, genes placed by orthology)]
- Orthophosphate is linked to pnpS (relation type not given).
- Bacitracin/Ramoplanin A2/Vancomycin is linked to ACN5XJ_07310 [liaS] (relation type not given).

[Genes]
- ACN5XJ_20040: CoA transferase subunit A [K01034; EC 2.8.3.8, 2.8.3.9]
- glnA (ACN5XJ_20335): glutamine synthetase [K01915; EC 6.3.1.2]
- flgM (ACN5XJ_25475): negative regulator of flagellin synthesis FlgM [K02398]
- motA (ACN5XJ_10080): chemotaxis protein MotA [K02556]
- motP (ACN5XJ_23955): chemotaxis protein MotA [K02556]
- rpoN (ACN5XJ_04620): RNA polymerase sigma-54 factor [K03092]
- rpoN (ACN5XJ_25175): RNA polymerase sigma-54 factor [K03092]
- csrA (ACN5XJ_25450): carbon storage regulator [K03563]
- lrgA (ACN5XJ_04005): holin-like protein [K05338]
- pnpS (ACN5XJ_23695): two-component system, OmpR family, phosphate regulon sensor histidine kinase PhoR [K07636; EC 2.7.13.3]
- spo0A (ACN5XJ_22100): two-component system, response regulator, stage 0 sporulation protein A [K07699]
- ACN5XJ_07310: sensor histidine kinase [K11617; EC 2.7.13.3]
- liaF (ACN5XJ_07305): lia operon protein LiaF [K11622]
- ACN5XJ_19735: alanine/glycine:cation symporter family protein [K11626]
